KBase model GCF_000970025.1: Valine, leucine and isoleucine biosynthesis
Organism: Methanosarcina barkeri MS
9 reactions and 10 genes.
The model file names no subsystems; reactions are grouped by the subsystem or pathway that their identifiers have in BiGG, VMH, KEGG or MetaCyc, so a group may be only a fragment of its pathway.

reaction | equation | compartment | EC | gene rule | PMID
rxn03436_c0: (S)-2-Aceto-2-hydroxybutanoate:NADP+ oxidoreductase (isomerizing) | 2-Aceto-2-hydroxybutanoate ⇌ (R)-3-Hydroxy-3-methyl-2-oxopentanoate | cytosol | 1.1.1.86, 5.4.99.3 | ilvC [MSBRM_RS14500] | -
rxn03435_c0: (R)-2,3-Dihydroxy-3-methylpentanoate:NADP+ oxidoreductase (isomerizing) | NADP + 2,3-Dihydroxy-3-methylvalerate ⇌ NADPH + H+ + (R)-3-Hydroxy-3-methyl-2-oxopentanoate | cytosol | 1.1.1.86 | ilvC [MSBRM_RS14500] | -
rxn00904_c0: L-Valine:pyruvate aminotransferase | Pyruvate + L-Valine ⇌ L-Alanine + 3-Methyl-2-oxobutanoate | cytosol | 2.6.1.66 | MSBRM_RS15365 | -
rxn00902_c0: acetyl-CoA:3-methyl-2-oxobutanoate C-acetyltransferase (thioester-hydrolysing, carboxymethyl-forming) | H2O + Acetyl-CoA + 3-Methyl-2-oxobutanoate → CoA + H+ + 2-Isopropylmalate | cytosol | 2.3.3.13, 4.1.3.12 | MSBRM_RS16840 and MSBRM_RS00310 | -
rxn02789_c0: 2-Isopropylmalate hydro-lyase | 2-Isopropylmalate ⇌ H2O + 2-Isopropylmaleate | cytosol | 4.2.1.33 | (MSBRM_RS07230 and MSBRM_RS01200) or MSBRM_RS11960 or (MSBRM_RS07230 and MSBRM_RS11960 and MSBRM_RS01200) | -
rxn02811_c0: 3-Isopropylmalate hydro-lyase | 3-Isopropylmalate ⇌ H2O + 2-Isopropylmaleate | cytosol | 4.2.1.33 | (MSBRM_RS07230 and MSBRM_RS01200) or MSBRM_RS11960 or (MSBRM_RS11960 and MSBRM_RS07230 and MSBRM_RS01200) | -
rxn03062_c0: 3-Isopropylmalate:NAD+ oxidoreductase | NAD + 3-Isopropylmalate ⇌ NADH + H+ + 2-isopropyl-3-oxosuccinate | cytosol | 1.1.1.85 | MSBRM_RS16835 and MSBRM_RS01195 | -
rxn03437_c0: (R)-2,3-Dihydroxy-3-methylpentanoate hydro-lyase | 2,3-Dihydroxy-3-methylvalerate → H2O + 3MOP | cytosol | 4.2.1.9 | ilvD [MSBRM_RS12905] and ilvD [MSBRM_RS07155] | -
rxn03068_c0: (R)-2,3-Dihydroxy-3-methylbutanoate:NADP+ oxidoreductase (isomerizing) | NADP + 2,3-Dihydroxy-isovalerate ⇌ NADPH + H+ + 2-Oxo-3-hydroxyisovalerate | cytosol | 1.1.1.86 | ilvC [MSBRM_RS14500] | -

Genes: MSBRM_RS16840, MSBRM_RS00310, ilvC, MSBRM_RS15365, MSBRM_RS07230, MSBRM_RS01200, MSBRM_RS11960, MSBRM_RS16835, MSBRM_RS01195, ilvD